Pathway: Breast cancer - Rattus norvegicus (rat)
KEGG pathway rno05224
Organism: Rattus norvegicus (rat) (Eukaryotes > Animals > Mammals > Rodents)
The steps and any description are KEGG's general ones. This genome's genes are matched to them by orthology.
Class: Human Diseases > Cancer: specific types

Breast cancer is the leading cause of cancer death among women worldwide. The vast majority of breast cancers are carcinomas that originate from cells lining the milk-forming ducts of the mammary gland. The molecular subtypes of breast cancer, which are based on the presence or absence of hormone receptors (estrogen and progesterone subtypes) and human epidermal growth factor receptor-2 (HER2), include: hormone receptor positive and HER2 negative (luminal A subtype), hormone receptor positive and HER2 positive (luminal B subtype), hormone receptor negative and HER2 positive (HER2 positive), and hormone receptor negative and HER2 negative (basal-like or triple-negative breast cancers (TNBCs)). Hormone receptor positive breast cancers are largely driven by the estrogen/ER pathway. In HER2 positive breast tumours, HER2 activates the PI3K/AKT and the RAS/RAF/MAPK pathways, and stimulate cell growth, survival and differentiation. In patients suffering from TNBC, the deregulation of various signalling pathways (Notch and Wnt/beta-catenin), EGFR protein have been confirmed. In the case of breast cancer only 8% of all cancers are hereditary, a phenomenon linked to genetic changes in BRCA1 or BRCA2. Somatic mutations in only three genes (TP53, PIK3CA and GATA3) occurred at >10% incidence across all breast cancers.

Interactions and regulation:
  Key: -> activation, -| inhibition, => induced expression, =| repressed expression, --- binding, -+- dissociation, ..> indirect effect, -/- lost interaction, ... state change.
  Estradiol-17beta --- the complex of Jun/Sp1/Fos + Esr1/Esr2 + Ncoa1/Ncoa3
  Esr1/Esr2 => Ccnd1; Myc
  Estradiol-17beta --- Esr1/Esr2
  Progesterone --- Pgr
  Estradiol-17beta --- the complex of Ncoa1/Ncoa3 + Esr1/Esr2
  Progesterone --- the complex of Pgr + Ncoa1/Ncoa3
  Fgf4 group (Fgf4, Fgf22, Fgf21, Fgf19, Fgf23, Fgf3, Fgf6, Fgf1, Fgf10, Fgf9, Fgf7, Fgf8, Fgf17, Fgf18, Fgf2, Fgf16, Fgf5, Fgf20) -> Fgfr1
  Fgfr1 -> Shc3 group (Shc3, Shc2, Shc4, Shc1); Pik3ca group (Pik3ca, Pik3r1, Pik3r2, Pik3cd, Pik3r3, Pik3cb)
  Shc3 group -> Grb2
  Grb2 -> Sos1/Sos2
  Sos1/Sos2 -> Kras/Nras/Hras
  Kras/Nras/Hras -> Braf/Raf1/Araf
  Braf/Raf1/Araf -> Map2k1/Map2k2 (phosphorylation)
  Map2k1/Map2k2 -> Mapk1/Mapk3 (phosphorylation)
  Pik3ca group -> Phosphatidylinositol-3,4,5-trisphosphate
  Phosphatidylinositol-3,4,5-trisphosphate -> Akt1/Akt2/Akt3
  Akt1/Akt2/Akt3 -> Mtor (indirect effect)
  Mtor -> Rps6kb2/Rps6kb1
  Erbb2 -> Shc3 group; Pik3ca group
  Pten -| Phosphatidylinositol-3,4,5-trisphosphate (dephosphorylation)
  Pgr => Wnt1/Wnt4; Tnfsf11
  Igf1 -> Igf1r
  Igf1r -> Shc3 group; Pik3ca group
  Egf -> Egfr
  Egfr -> Shc3 group; Pik3ca group
  Tp53 -/- Cdkn1a; Gadd45a/Gadd45g/Gadd45b; Bax; Bak1; Ddb2; Polk
  the complex of Cdk6/Cdk4 + Ccnd1 phosphorylates Rb1
  Rb1 -+- E2f3/E2f1/E2f2
  Jag1/Jag2 -> Notch1 group (Notch1, Notch2, Notch4, Notch3)
  Notch1 group => Erbb2; Hes1/Hes5; Hey2/Hey1/Heyl; Flt4
  Hes1/Hes5 => Ccnd1; Cdkn1a; Myc; Nfkb2; Erbb2
  Hey2/Hey1/Heyl => Ccnd1; Cdkn1a; Myc; Nfkb2; Erbb2
  Kit -> Shc3 group; Pik3ca group
  Dll3/Dll4/Dll1 -> Notch1 group
  Wnt2 group (Wnt2, Wnt7a, Wnt2b, Wnt11, Wnt1, Wnt3, Wnt5b, Wnt9a, Wnt8a, Wnt8b, Wnt3a, Wnt9b, Wnt7b, Wnt10b, Wnt6, Wnt10a, Wnt16, Wnt5a, Wnt4) -> the complex of Lrp5/Lrp6 + Fzd7 group (Fzd7, Fzd9, Fzd3, Fzd6, Fzd5, Fzd10, Fzd8, Fzd1, Fzd2, Fzd4)
  Fzd7 group -> Dvl2/Dvl3/Dvl1
  Dvl2/Dvl3/Dvl1 -| Gsk3b
  Gsk3b -| Ctnnb1 (phosphorylation)
  Gsk3b --- Axin2/Axin1
  Axin2/Axin1 --- Apc/Apc2
  Ctnnb1 --- Csnk1a1
  Ctnnb1 -> Lef1 group (Lef1, Tcf7l1, Tcf7, Tcf7l2)
  Lef1 group => Myc; Ccnd1
  Frat1/Peg12/Frat2 --- Dvl2/Dvl3/Dvl1

Genes:
  Wnt2 (114487): protein Wnt-2 [K00182]
  Wnt2b (116466): protein Wnt-2b [K00182]
  Wnt3 (24882): proto-oncogene Wnt-3 [K00312]
  Wnt3a (303181): protein Wnt-3a [K00312]
  Wnt4 (84426): protein Wnt-4 precursor [K00408]
  Wnt5b (282582): protein Wnt-5b precursor [K00444]
  Wnt5a (64566): protein Wnt-5a precursor [K00444]
  Wnt6 (316526): protein Wnt-6 precursor [K00445]
  Wnt7a (114850): protein Wnt-7a precursor [K00572]
  Wnt7b (315196): protein Wnt-7b [K00572]
  Wnt8a (291678): protein Wnt-8a precursor [K00714]
  Wnt8b (293990): protein Wnt-8b [K00714]
  134484121: LOW QUALITY PROTEIN: phosphatidylinositol 4,5-bisphosphate 3-kinase catalytic subunit alpha isoform-like [K00922; EC 2.7.1.153]
  Pik3ca (170911): phosphatidylinositol 4,5-bisphosphate 3-kinase catalytic subunit alpha isoform [K00922; EC 2.7.1.153]
  Pik3cg (298947): phosphatidylinositol-4,5-bisphosphate 3-kinase catalytic subunit gamma isoform [K00922; EC 2.7.1.153]
  Pik3cd (366508): phosphatidylinositol 4,5-bisphosphate 3-kinase catalytic subunit delta isoform [K00922; EC 2.7.1.153]
  Pik3cb (85243): phosphatidylinositol 4,5-bisphosphate 3-kinase catalytic subunit beta isoform [K00922; EC 2.7.1.153]
  Wnt9a (287357): protein Wnt-9a precursor [K01064]
  Wnt9b (303586): protein Wnt-9b precursor [K01064]
  Pten (50557): phosphatidylinositol 3,4,5-trisphosphate 3-phosphatase and dual-specificity protein phosphatase PTEN [K01110; EC 3.1.3.16, 3.1.3.48, 3.1.3.67]
  Wnt10b (315294): protein Wnt-10b precursor [K01357]
  Wnt10a (316527): protein Wnt-10a precursor [K01357]
  Wnt11 (140584): protein Wnt-11 [K01384]
  Wnt16 (500047): protein Wnt-16 precursor [K01558]
  Apc (24205): adenomatous polyposis coli protein [K02085]
  Apc2 (299611): adenomatous polyposis coli protein 2 [K02085]
  Cdk4 (94201): cyclin-dependent kinase 4 [K02089; EC 2.7.11.22]
  Cdk6 (114483): cyclin-dependent kinase 6 [K02091; EC 2.7.11.22]
  Ctnnb1 (84353): catenin beta-1 [K02105]
  Axin1 (79257): axin-1 [K02157]
  Bax (24887): apoptosis regulator BAX [K02159]
  Bax-ps1 (367149): apoptosis regulator BAX-like [K02159]
  Bax-ps2 (681314): apoptosis regulator BAX-like [K02159]
  Fzd2 (64512): frizzled-2 precursor [K02235]
  Fzd3 (266715): frizzled-3 precursor [K02329]
  Dvl2 (303251): segment polarity protein dishevelled homolog DVL-2 [K02353]
  Dvl3 (303811): segment polarity protein dishevelled homolog DVL-3 [K02353]
  Dvl1 (83721): segment polarity protein dishevelled homolog DVL-1 [K02353]
  Fzd4 (64558): frizzled-4 precursor [K02354]
  Fzd5 (317674): frizzled-5 precursor [K02375]
  Fzd8 (364754): frizzled-8 precursor [K02375]
  Fzd6 (282581): frizzled-6 precursor [K02376]
  Fzd7 (100360552): frizzled-7 precursor [K02432]
  Fzd1 (58868): frizzled-1 precursor [K02432]
  Notch1 (25496): neurogenic locus notch homolog protein 1 precursor [K02599]
  Tcf7 (363595): transcription factor 7 isoform X2 [K02620]
  Pik3r1 (25513): phosphatidylinositol 3-kinase regulatory subunit alpha [K02649]
  Pik3r2 (29741): phosphatidylinositol 3-kinase regulatory subunit beta [K02649]
  Pik3r5 (497931): phosphoinositide 3-kinase regulatory subunit 5 [K02649]
  Pik3r3 (60664): phosphatidylinositol 3-kinase regulatory subunit gamma [K02649]
  Hras (293621): GTPase HRas [K02833]
  Hrasl1 (367858): GTPase HRas [K02833]
  Fzd9 (266608): frizzled-9 precursor [K02842]
  Fzd10 (363913): frizzled-10 precursor [K02842]
  Lrp5 (293649): low-density lipoprotein receptor-related protein 5 precursor [K03068]
  Lrp6 (312781): low-density lipoprotein receptor-related protein 6 [K03068]
  Frat1 (103691373): proto-oncogene FRAT1 [K03069]
  Peg12 (308692): paternally expressed 12 [K03069]
  Gsk3b (84027): glycogen synthase kinase-3 beta [K03083; EC 2.7.11.26]
  Frat2 (679110): GSK-3-binding protein FRAT2 [K03096]
  Sos1 (313845): son of sevenless homolog 1 [K03099]
  Sos2 (85384): son of sevenless homolog 2 [K03099]
  Wnt1 (24881): proto-oncogene Wnt-1 precursor [K03209]
  Polk (171525): DNA polymerase kappa [K03511; EC 2.7.7.7]
  Egf (25313): pro-epidermal growth factor precursor [K04357]
  Fgf4 (116499): fibroblast growth factor 4 precursor [K04358]
  Fgf22 (170579): fibroblast growth factor 22 precursor [K04358]
  Fgf3 (170633): fibroblast growth factor 3 precursor [K04358]
  Fgf6 (170700): fibroblast growth factor 6 [K04358]
  Fgf10 (25443): fibroblast growth factor 10 precursor [K04358]
  Fgf9 (25444): fibroblast growth factor 9 [K04358]
  Fgf7 (29348): fibroblast growth factor 7 precursor [K04358]
  Fgf8 (29349): fibroblast growth factor 8 precursor [K04358]
  Fgf17 (29368): fibroblast growth factor 17 precursor [K04358]
  Fgf18 (29369): fibroblast growth factor 18 precursor [K04358]
  Fgf16 (60464): fibroblast growth factor 16 [K04358]
  Fgf5 (60662): fibroblast growth factor 5 precursor [K04358]
  Fgf20 (66017): fibroblast growth factor 20 [K04358]
  Egfr (24329): epidermal growth factor receptor precursor [K04361; EC 2.7.10.1]
  Fgfr1 (79114): fibroblast growth factor receptor 1 precursor [K04362; EC 2.7.10.1]
  Grb2 (81504): growth factor receptor-bound protein 2 [K04364]
  Braf (114486): serine/threonine-protein kinase B-raf isoform X6 [K04365; EC 2.7.11.1]
  Raf1 (24703): RAF proto-oncogene serine/threonine-protein kinase [K04366; EC 2.7.11.1]
  Map2k1 (170851): dual specificity mitogen-activated protein kinase kinase 1 [K04368; EC 2.7.12.2]
  Map2k2 (58960): dual specificity mitogen-activated protein kinase kinase 2 [K04369; EC 2.7.12.2]
  Mapk1 (116590): mitogen-activated protein kinase 1 [K04371; EC 2.7.11.24]
  Mapk3 (50689): mitogen-activated protein kinase 3 [K04371; EC 2.7.11.24]
  Myc (24577): myc proto-oncogene protein [K04377]
  Fos (314322): proto-oncogene c-Fos [K04379]
  Axin2 (29134): axin-2 [K04385]
  Gadd45a (25112): growth arrest and DNA damage-inducible protein GADD45 alpha [K04402]
  Gadd45g (291005): growth arrest and DNA damage-inducible protein GADD45 gamma [K04402]
  Gadd45b (299626): growth arrest and DNA damage-inducible protein GADD45 beta [K04402]
  Jun (24516): transcription factor AP-1 [K04448]
  Tp53 (24842): cellular tumor antigen p53 [K04451]
  Akt1 (24185): RAC-alpha serine/threonine-protein kinase [K04456; EC 2.7.11.1]
  Akt2 (25233): RAC-beta serine/threonine-protein kinase [K04456; EC 2.7.11.1]
  Akt3 (29414): RAC-gamma serine/threonine-protein kinase [K04456; EC 2.7.11.1]
  Nfkb2 (309452): nuclear factor NF-kappa-B p100 subunit [K04469]
  Tcf7l1 (312451): transcription factor 7-like 1 [K04490]
  Tcf7l2 (679869): transcription factor 7-like 2 [K04491]
  Lef1 (161452): lymphoid enhancer-binding factor 1 [K04492]
  Ccnd1 (58919): G1/S-specific cyclin-D1 [K04503]
  Sp1 (24790): transcription factor Sp1 [K04684]
  Rps6kb2 (361696): ribosomal protein S6 kinase beta-2 [K04688; EC 2.7.11.1]
  Rps6kb1 (83840): ribosomal protein S6 kinase beta-1 [K04688; EC 2.7.11.1]
  Erbb2 (24337): receptor tyrosine-protein kinase erbB-2 precursor [K05083; EC 2.7.10.1]
  Igf1r (25718): insulin-like growth factor 1 receptor precursor [K05087; EC 2.7.10.1]
  Kit (64030): mast/stem cell growth factor receptor Kit precursor [K05091; EC 2.7.10.1]
  Flt4 (114110): vascular endothelial growth factor receptor 3 precursor [K05097; EC 2.7.10.1]
  Igf1 (24482): insulin-like growth factor I isoform d preproprotein [K05459]
  Tnfsf11 (117516): tumor necrosis factor ligand superfamily member 11 [K05473]
  Dll3 (114125): delta-like protein 3 precursor [K06051]
  Dll4 (311332): delta-like protein 4 precursor [K06051]
  Dll1 (84010): delta-like protein 1 precursor [K06051]
  Jag1 (29146): protein jagged-1 precursor [K06052]
  Hes1 (29577): transcription factor HES-1 [K06054]
  Hes5 (79225): transcription factor HES-5 [K06055]
  Shc1 (85385): SHC-transforming protein 1 isoform b [K06279]
  Rb1 (24708): retinoblastoma-associated protein [K06618]
  E2f3 (291105): transcription factor E2F3 [K06620]
  Cdkn1a (114851): cyclin-dependent kinase inhibitor 1 [K06625]
  Mtor (56718): serine/threonine-protein kinase mTOR [K07203; EC 2.7.11.1]
  Kras (24525): GTPase KRas [K07827]
  Nras (24605): GTPase NRas [K07828]
  Esr1 (24890): estrogen receptor [K08550]
  Esr2 (25149): estrogen receptor beta [K08551]
  Pgr (25154): progesterone receptor [K08556]
  Brca2 (360254): breast cancer type 2 susceptibility protein homolog [K08775]
  Araf (64363): serine/threonine-protein kinase A-Raf isoform 1 [K08845; EC 2.7.11.1]
  Csnk1a1 (113927): casein kinase I isoform alpha [K08957; EC 2.7.11.1]
  Hey2 (155430): hairy/enhancer-of-split related with YRPW motif protein 2 [K09091]
  Hey1 (155437): hairy/enhancer-of-split related with YRPW motif protein 1 [K09091]
  Heyl (313575): hairy/enhancer-of-split related with YRPW motif-like protein [K09091]
  Ncoa1 (313929): nuclear receptor coactivator 1 [K09101; EC 2.3.1.48]
  E2f2 (684111): transcription factor E2F2 isoform X2 [K09389]
  Ddb2 (100362121): DNA damage-binding protein 2 [K10140]
  Brca1 (497672): breast cancer type 1 susceptibility protein homolog [K10605; EC 2.3.2.27]
  Ncoa3 (84584): nuclear receptor coactivator 3 [K11256; EC 2.3.1.48]
  Bak1 (116502): bcl-2 homologous antagonist/killer [K14021]
  Shc2 (314612): SHC-transforming protein 2 [K17447]
  Shc3 (114858): SHC-transforming protein 3 [K17448]
  Shc4 (679845): SHC-transforming protein 4 [K17449]
  E2f1 (399489): transcription factor E2F1 [K17454]
  Fgf1 (25317): fibroblast growth factor 1 [K18496]
  Fgf2 (54250): fibroblast growth factor 2 [K18497]
  Notch2 (29492): neurogenic locus notch homolog protein 2 precursor [K20994]
  Notch3 (56761): neurogenic locus notch homolog protein 3 precursor [K20995]
  Notch4 (406162): neurogenic locus notch homolog protein 4 precursor [K20996]
  Jag2 (29147): protein jagged-2 [K21635]
  Fgf23 (170583): fibroblast growth factor 23 precursor [K22428]
  Fgf21 (170580): fibroblast growth factor 21 precursor [K22429]
  Fgf19 (170582): fibroblast growth factor 19 precursor [K22603]
